PHAs Metabolism in Nocardia carnea NBRC 14403
Subsystem of EMBL GEMs Nocardia carnea NBRC 14403, a genome-scale metabolic model of Nocardia carnea NBRC 14403. It holds 8 reactions and 1 gene.
The model file names no subsystems; reactions are grouped by the subsystem or pathway that their identifiers have in BiGG, VMH, KEGG or MetaCyc, so a group may be only a fragment of its pathway.

1. 3 Hydroxyacyl ACPCoA Transacylase
   (R)-3-Hydroxydecanoyl-[acyl-carrier protein] + CoA <-> Acyl carrier protein + (R)-Hydroxydecanoyl-CoA  (cytosol)

2. 3 Hydroxyacyl ACPCoA Transacylase
   (R)-3-Hydroxydodecanoyl-[acyl-carrier protein] + CoA <-> Acyl carrier protein + (R)-3-Hydroxydodecanoyl-CoA  (cytosol)

3. 3 Hydroxyacyl ACPCoA Transacylase
   (R)-3-Hydroxytetradecanoyl-[acyl-carrier protein] + CoA <-> Acyl carrier protein + (R)-3-hydroxytetradecanoyl-coa  (cytosol)

4. 3 Hydroxyacyl ACPCoA Transacylase
   (R)-3-Hydroxyoctanoyl-[acyl-carrier protein] + CoA <-> Acyl carrier protein + (R)-Hydroxyoctanoyl-CoA  (cytosol)

5. 3R  3 Hydroxyacyl CoANADP oxidoreductase, EC 1.1.1.36
   3-Oxooctanoyl-CoA + H+ + NADPH <-> NADP+ + (R)-Hydroxyoctanoyl-CoA  (cytosol)
   Genes: fabG [WP_033244965_1]

6. 3R  3 Hydroxyacyl CoANADP oxidoreductase, EC 1.1.1.36
   3-Oxotetradecanoyl-CoA + H+ + NADPH <-> NADP+ + (R)-3-hydroxytetradecanoyl-coa  (cytosol)
   Genes: fabG [WP_033244965_1]

7. R  Hydroxyacyl CoANADP oxidoreductase
   3-Oxododecanoyl-CoA + H+ + NADPH <-> NADP+ + (R)-3-Hydroxydodecanoyl-CoA  (cytosol)
   Genes: fabG [WP_033244965_1]

8. 3R  3 Hydroxyacyl CoANADP oxidoreductase, EC 1.1.1.36
   3-Oxodecanoyl-CoA + H+ + NADPH <-> NADP+ + (R)-Hydroxydecanoyl-CoA  (cytosol)
   Genes: fabG [WP_033244965_1]